3-deoxy-D-manno-octulosonate biosynthesis in Ahrensia marina

Class: Carbohydrate biosynthesis. Proteins placed by automatic annotation (unreviewed entries).

Sub-pathway: 3-deoxy-D-manno-octulosonate from D-ribulose 5-phosphate
Step 2 of 3: 3-deoxy-8-phosphooctulonate synthase (EC 2.5.1.55). Genes: kdsA (SU32_08630, A0A0N0E7L9)
  D-arabinose 5-phosphate + phosphoenolpyruvate + H2O = 3-deoxy-alpha-D-manno-2-octulosonate-8-phosphate + phosphate [RHEA:14053]
